AMP biosynthesis via salvage pathway in Novosphingobium sediminis

Class: Purine metabolism. Proteins placed by automatic annotation (unreviewed entries).

Sub-pathway: AMP from ADP
Step 1 of 1: adenylate kinase (EC 2.7.4.3). Genes: adk (NSE01_16160, A0A512AJC6)
  AMP + ATP = 2 ADP [RHEA:12973]

Sub-pathway: AMP from adenine
Step 1 of 1: adenine phosphoribosyltransferase (EC 2.4.2.7). Genes: apt (NSE01_15410, A0A512AJ29)
  AMP + diphosphate = 5-phospho-alpha-D-ribose 1-diphosphate + adenine [RHEA:16609]
